Oxidative phosphorylation in Alkalilimnicola ehrlichii

Class: Energy metabolism. Proteins placed by automatic annotation (unreviewed entries).

Member: cytochrome-c oxidase (EC 7.1.1.9). Genes: CAL65_20660 (A0A3E0WGH1), CAL65_01420 (A0A3E0X425)
  4 Fe(II)-[cytochrome c] + O2 + 8 H(+)(in) = 4 Fe(III)-[cytochrome c] + 2 H2O + 4 H(+)(out) [RHEA:11436]
Other members. Genes: CAL65_01435 (A0A3E0X1W7)
